One subsystem of AGORA2 Escherichia coli ERR2221112, a genome-scale metabolic model of Escherichia coli ERR2221112, version 2.01: 7 reactions and 9 genes.

1. Sulfate adenyltransferase, EC 2.7.7.4
   ATP + GTP + Water + sulfate → 5-adenylyl sulfate(2-) + GDP + hydrogenphosphate + Diphosphate  (cytosol)
   Genes: ERR2221112.contigs.RAST.CDS.3172 and ERR2221112.contigs.RAST.CDS.3173
   MetaNetX MNXR69878

2. sulfite reductase (NADPH2), EC 1.8.2.2
   3 Water + Hydrogen sulfide + 3 Nicotinamide adenine dinucleotide phosphate ⇌ 5 proton + 3 Nicotinamide adenine dinucleotide phosphate - reduced + Sulfite  (cytosol)
   Genes: ERR2221112.contigs.RAST.CDS.3157 and ERR2221112.contigs.RAST.CDS.3158
   MetaNetX MNXR84247

3. Thiosulfate Sulfurtransferase, EC 2.8.1.1
   hydrogen cyanide + thiosulfate(2-) ⇌ proton + Sulfite + thiocyanate  (cytosol)
   Genes: ERR2221112.contigs.RAST.CDS.2487
   MetaNetX MNXR68599

4. Taurine dioxygenase, EC 1.14.11.17
   2-Oxoglutarate + O2 + Taurine → Aminoacetaldehyde + Carbon dioxide + proton + Sulfite + Succinate  (cytosol)
   Genes: ERR2221112.contigs.RAST.CDS.1879
   MetaNetX MNXR69939

5. FMN-dependent monooxygenase taurine
   Reduced FMN + O2 + Taurine → Aminoacetaldehyde + FMN + Water + proton + Sulfite  (cytosol)
   Genes: ERR2221112.contigs.RAST.CDS.1532
   MetaNetX MNXR82821

6. AMP,sulfite:thioredoxin-disulfide oxidoreductase(adenosine-5-phosphosulfate-forming), EC 1.8.4.10
   Water + Phosphoadenosine phosphosulfate + Reduced thioredoxin → AMP + 2 proton + hydrogenphosphate + Sulfite + Oxidized thioredoxin  (cytosol)
   Genes: ERR2221112.contigs.RAST.CDS.3159 and unknown gene
   MetaNetX MNXR81713

7. Thioredoxin reductase (EC 1.8.1.9)
   proton + Nicotinamide adenine dinucleotide phosphate - reduced + Oxidized thioredoxin ⇌ Nicotinamide adenine dinucleotide phosphate + Reduced thioredoxin  (cytosol)
   Genes: ERR2221112.contigs.RAST.CDS.2792
   MetaNetX MNXR84310

Genes: ERR2221112.contigs.RAST.CDS.3159, ERR2221112.contigs.RAST.CDS.3172, ERR2221112.contigs.RAST.CDS.3173, ERR2221112.contigs.RAST.CDS.3157, ERR2221112.contigs.RAST.CDS.3158, ERR2221112.contigs.RAST.CDS.1879, ERR2221112.contigs.RAST.CDS.1532, ERR2221112.contigs.RAST.CDS.2487, ERR2221112.contigs.RAST.CDS.2792

Subsystem: Sulfur metabolism